Organism: Sequoiadendron giganteum
Source: MapMan bin assignment (PLAZA 5.0)

Component (3):
SEGI_06740, SEGI_08024, SEGI_28168

E2 component Ubc33/34 (1):
SEGI_06866

MapMan bin: Protein homeostasis > ubiquitin-proteasome system > N-degron pathways > Ac/N-degron pathway > Doa10 E3 ubiquitin ligase complex
Identifier: 19.2.1.1.1
Parent bin: Protein homeostasis > ubiquitin-proteasome system > N-degron pathways > Ac/N-degron pathway
Child terms with annotated genes: Protein homeostasis > ubiquitin-proteasome system > N-degron pathways > Ac/N-degron pathway > Doa10 E3 ubiquitin ligase complex > E3 ubiquitin ligase component Doa10 (3); Protein homeostasis > ubiquitin-proteasome system > N-degron pathways > Ac/N-degron pathway > Doa10 E3 ubiquitin ligase complex > E2 ubiquitin-conjugating component Ubc33/34 (1)
